A KEGG organism pathway
Organism: Embiotoca jacksoni (black perch) (Eukaryotes > Animals > Fishes > other Teleostei)
Derived from the reference map by orthology, which does not show that the pathway is active here.

Reaction sequence 1 (genes listed for only part of it):
1) D-Glucose 1-phosphate => UDP-glucose. UTP + D-Glucose 1-phosphate <=> Diphosphate + UDP-glucose (R00289, EC 2.7.7.9). Catalysed by UTP--glucose-1-phosphate uridylyltransferase: ugp2b (138195129), 138209052.
2) UDP-glucose => Amylose. UDP-glucose + Amylose <=> UDP + Amylose (R00292, EC 2.4.1.11). Catalysed by glycogen synthase: gys1 (138198395), gys2 (138202414); glycogenin: gyg1a (138200159), gyg1b (138204307), gyg2 (138213918).
3) From the substrate of step 1: D-Glucose 1-phosphate => ADP-glucose. Reaction R00948. No gene is listed for this step.
4) ADP-glucose => Amylose. Reaction R02421. No gene is listed for this step.
5) Amylose <=> Starch (R02110, EC 2.4.1.18). Catalysed by 1,4-alpha-glucan branching enzyme: gbe1b (138205338).

Reaction sequence 2:
1) Starch => D-Glucose 1-phosphate. Starch + Orthophosphate <=> Amylose + D-Glucose 1-phosphate (R02111, EC 2.4.1.1). Catalysed by glycogen phosphorylase: pygma (138196423), pygmb (138203961), pygl (138204960); glycogen debranching enzyme: 138199267, agla (138212718).
2) D-Glucose 1-phosphate <=> D-Glucose 6-phosphate (R08639, EC 5.4.2.2). Catalysed by phosphoglucomutase: pgm1 (138200458), 138207331.

Further reactions:
* D-Glucose => D-Glucose 6-phosphate. ATP + D-Glucose <=> ADP + D-Glucose 6-phosphate (R00299, EC 2.7.1.1, 2.7.1.2). Catalysed by hexokinase: 138194949, hk2 (138208297), 138208953, hk1 (138213153), 138213154; glucokinase: gck (138191488).
* D-Glucose 6-phosphate => D-Glucose. D-Glucose 6-phosphate + H2O <=> D-Glucose + Orthophosphate (R00303, EC 3.1.3.9). Catalysed by glucose-6-phosphatase: 138201599, g6pc1a.2 (138204711), g6pc1a.1 (138204712), g6pc3 (138204739).
* alpha,alpha-Trehalose => D-Glucose. alpha,alpha-Trehalose + H2O <=> 2 D-Glucose (R00010, EC 3.2.1.28). Catalysed by alpha,alpha-trehalase: treh (138205279).
* D-Glucose 6-phosphate <=> D-Fructose 6-phosphate (R00771, EC 5.3.1.9). Catalysed by glucose-6-phosphate isomerase: 138212450, gpib (138213276).
* D-Glucose 1-phosphate => alpha-D-Glucose 1,6-bisphosphate. 3-Phospho-D-glyceroyl phosphate + D-Glucose 1-phosphate <=> 3-Phospho-D-glycerate + alpha-D-Glucose 1,6-bisphosphate (R01660, EC 2.7.1.106). Catalysed by glucose-1,6-bisphosphate synthase: pgm2l1 (138212597).
* Cellobiose => D-Glucose. Cellobiose + H2O <=> 2 D-Glucose (R00306, EC 3.2.1.21). Catalysed by beta-glucosidase: gba3 (138210915).
* Cellodextrin => Cellobiose + D-Glucose. Cellodextrin + (n-2) H2O <=> (n-2) D-Glucose + Cellobiose (R02887, EC 3.2.1.21). Catalysed by beta-glucosidase: gba3.
* Starch => D-Glucose. Starch + H2O <=> D-Glucose + Starch (R01790, EC 3.2.1.3). Catalysed by maltase-glucoamylase: si (138197218).
* Starch <=> Dextrin + Maltose (R02112, EC 3.2.1.1). Catalysed by alpha-amylase: 138203174.
* Maltose => D-Glucose. Maltose + H2O <=> 2 D-Glucose (R00028, EC 3.2.1.20). Catalysed by maltase-glucoamylase: si; lysosomal alpha-glucosidase: gaa2 (138209026); neutral alpha-glucosidase C: ganc (138204907).
* Dextrin => D-Glucose. Dextrin + H2O <=> D-Glucose + Dextrin (R01791, EC 3.2.1.3). Catalysed by maltase-glucoamylase: si.
* Maltodextrin => Maltose. Maltodextrin + H2O <=> Maltose (R11262, EC 3.2.1.1). Catalysed by alpha-amylase: 138203174.
* UDP-glucose => D-Glucose 1-phosphate. UDP-glucose + H2O <=> UMP + D-Glucose 1-phosphate (R00287, EC 3.6.1.9). Catalysed by ectonucleotide pyrophosphatase/phosphodiesterase family member 1/3: 138209810, enpp1 (138213133).
* Sucrose => D-Glucose + D-Fructose. Sucrose + H2O <=> D-Fructose + D-Glucose (R00801, EC 3.2.1.20). Catalysed by maltase-glucoamylase: si; lysosomal alpha-glucosidase: gaa2; neutral alpha-glucosidase C: ganc.
* D-Fructose => D-Fructose 6-phosphate. ATP + D-Fructose <=> ADP + D-Fructose 6-phosphate (R00760, EC 2.7.1.1). Catalysed by hexokinase: 138194949, hk2, 138208953, hk1, 138213154.
* beta-D-Glucoside => D-Glucose. beta-D-Glucoside + H2O <=> D-Glucose + ROH (R03527, EC 3.2.1.21). Catalysed by beta-glucosidase: gba3.

Other genes on the map:
* pgm2 (138209372): (RefSeq) phosphopentomutase [K15779; EC 5.4.2.2, 5.4.2.7]

This pathway is Starch and sucrose metabolism - Embiotoca jacksoni (black perch).
KEGG pathway eja00500
Class: Metabolism > Carbohydrate metabolism

Modules complete in this genome:
* Glycogen degradation, glycogen => glucose-6P (M00855)
* Glycogen biosynthesis, glucose-1P => glycogen/starch (M00854)
